Pyrimidine synthesis in Fusobacterium nucleatum subsp vincentii 4 1 13
Subsystem of AGORA2 Fusobacterium nucleatum subsp vincentii 4 1 13, a genome-scale metabolic model of Fusobacterium nucleatum subsp vincentii 4 1 13, version 2.01. It holds 8 reactions and 15 genes.

1. Carbamoyl-Phosphate Synthase (Glutamine-Hydrolysing), EC 6.3.5.5
   2 ATP + L-glutamine + Water + Bicarbonate => 2 ADP + Carbamoyl phosphate + L-glutamate + 2 proton + hydrogenphosphate  (cytosol)
   Genes: 469606.8.2070_1.peg or 469606.8.2071_4.peg

2. aspartate carbamoyltransferase, EC 2.1.3.2
   L-aspartate + Carbamoyl phosphate => N-Carbamoyl-L-aspartate + proton + hydrogenphosphate  (cytosol)
   Genes: 469606.8.2073_5.peg

3. Dihydroorotase, EC 3.5.2.3
   (S)-dihydroorotate + Water <=> N-Carbamoyl-L-aspartate + proton  (cytosol)
   Genes: 469606.8.2072_6.peg

4. CTP Synthase (Glutamine), EC 6.3.4.2
   ATP + L-glutamine + Water + UTP => ADP + CTP + L-glutamate + 2 proton + hydrogenphosphate  (cytosol)

5. (S)-Dihydroorotateoxygen oxidoreductase, EC 1.3.3.1
   (S)-dihydroorotate + O2 => Hydrogen peroxide + Orotate  (cytosol)
   Genes: 469606.3.peg.2085 and 469606.3.peg.2086

6. Orotidine-5-phosphate pyrophosphate phosphoribosyltransferase, EC 2.4.2.10
   Orotate + 5-Phospho-alpha-D-ribose 1-diphosphate => Orotidine 5-phosphate + Diphosphate  (cytosol)
   Genes: 469606.8.2066_13.peg

7. Orotidine-5-Phosphate Decarboxylase, EC 4.1.1.23
   proton + Orotidine 5-phosphate => Carbon dioxide + UMP  (cytosol)
   Genes: 469606.8.2067_14.peg

8. yUMP synthetase, EC 4.2.1.70
   alpha-D-Ribose 5-phosphate + uracil <=> Water + Pseudouridine 5-phosphate  (cytosol)
   Genes: (469606.3.peg.1078 and 469606.3.peg.1431 and 469606.3.peg.2144) or (469606.3.peg.1078 and 469606.3.peg.1431 and 469606.3.peg.235) or (469606.3.peg.1116 and 469606.3.peg.1431 and 469606.3.peg.2144) or (469606.3.peg.1116 and 469606.3.peg.1431 and 469606.3.peg.235) or (469606.3.peg.1648 and 469606.3.peg.246)